Regulon: M569_10472 targets
Species: Genlisea aurea
Database: PlantRegMap
Method: promoter scan with the factor's binding motif, no further support

Genes with the motif in their promoter (118):
M569_13544, M569_09317, M569_02355, M569_03091, M569_02558, M569_09493, M569_12813, M569_08410, M569_08667, M569_02314, M569_10409, M569_15361, M569_11281, M569_05704, M569_11534, M569_06948, M569_06761, M569_12774, M569_10298, M569_04458, M569_05677, M569_17234, M569_16095, M569_13331, M569_09323,
M569_08772, M569_06462, M569_17520, M569_15435, M569_06928, M569_02904, M569_03891, M569_11890, M569_05997, M569_09677, M569_00652, M569_06952, M569_09694, M569_16963, M569_05941, M569_02951, M569_13920, M569_03319, M569_11836, M569_10861, M569_09371, M569_12411, M569_10779, M569_06925, M569_04465,
M569_06731, M569_00837, M569_09747, M569_01375, M569_10019, M569_08289, M569_14938, M569_12549, M569_04084, M569_02714, M569_11742, M569_12628, M569_14903, M569_12573, M569_12630, M569_12553, M569_17551, M569_03333, M569_05812, M569_11952, M569_13715, M569_06383, M569_02185, M569_00995, M569_06140,
M569_13936, M569_09459, M569_03402, M569_08402, M569_01523, M569_17700, M569_16023, M569_02547, M569_08466, M569_15194, M569_17701, M569_06107, M569_15275, M569_10493, M569_14094, M569_02650, M569_00162, M569_01692, M569_00838, M569_11258, M569_03906, M569_06955, M569_08896, M569_13462, M569_17751,
M569_10606, M569_15113, M569_15764, M569_03325, M569_06421, M569_17257, M569_00342, M569_17437, M569_00282, M569_15281, M569_01395, M569_04464, M569_03953, M569_01030, M569_16472, M569_00280, M569_05675, M569_09803
